Methane degradation in Meyerozyma guilliermondii ATCC 6260

Class: Energy metabolism. Proteins placed by automatic annotation (unreviewed entries).

Member: alcohol oxidase (EC 1.1.3.13). Genes: PGUG_03467 (A5DJL6)
  a primary alcohol + O2 = an aldehyde + H2O2 [RHEA:19829]
